One subsystem of AGORA2 Aeromicrobium massiliense JC14, a genome-scale metabolic model of Aeromicrobium massiliense JC14, version 2.01: 4 reactions and 7 genes.

reaction | equation | compartment | EC | gene rule | PMID
UTP-Glucose-1-Phosphate Uridylyltransferase | D-Glucose 1-phosphate + H+ + UTP <-> Diphosphate + UDPglucose | cytosol | 2.7.7.9 | HGAM_RS07320 | -
UDPglucose 4-Epimerase | UDPglucose <-> UDP-D-galactose(2-) | cytosol | 5.1.3.2 | HGAM_RS01790 or HGAM_RS10485 | -
b-galactosidase | H2O + Lactose -> D-Galactose + D-glucose | cytosol | 3.2.1.23 | HGAM_RS00125 or HGAM_RS03870 or HGAM_RS00015 | -
Galactokinase | ATP + D-Galactose -> ADP + D-galactopyranose 1-phosphate + H+ | cytosol | 2.7.1.6 | HGAM_RS00540 | -

Genes: HGAM_RS00540, HGAM_RS07320, HGAM_RS00125, HGAM_RS03870, HGAM_RS00015, HGAM_RS01790, HGAM_RS10485

Subsystem: Galactose metabolism